L-arginine biosynthesis in Propionicimonas paludicola

Class: Amino-acid biosynthesis. Proteins placed by automatic annotation (unreviewed entries).

Sub-pathway: N(2)-acetyl-L-ornithine from L-glutamate
Step 1 of 4: amino-acid N-acetyltransferase (EC 2.3.1.1); glutamate N-acetyltransferase (EC 2.3.1.35). Genes: argJ (ATK74_1030, A0A2A9CQM5)
  L-glutamate + acetyl-CoA = N-acetyl-L-glutamate + CoA + H(+) [RHEA:24292]
  N(2)-acetyl-L-ornithine + L-glutamate = N-acetyl-L-glutamate + L-ornithine [RHEA:15349]
Step 2 of 4: acetylglutamate kinase (EC 2.7.2.8). Genes: argB (ATK74_1031, A0A2A9CS98)
  N-acetyl-L-glutamate + ATP = N-acetyl-L-glutamyl 5-phosphate + ADP [RHEA:14629]
Step 3 of 4: N-acetyl-gamma-glutamyl-phosphate reductase (EC 1.2.1.38). Genes: argC (ATK74_1029, A0A2A9CS97)
  N-acetyl-L-glutamate 5-semialdehyde + phosphate + NADP(+) = N-acetyl-L-glutamyl 5-phosphate + NADPH + H(+) [RHEA:21588]
Step 4 of 4: acetylornithine transaminase (EC 2.6.1.11). Genes: argD (ATK74_1032, A0A2A9CQ18)
  N(2)-acetyl-L-ornithine + 2-oxoglutarate = N-acetyl-L-glutamate 5-semialdehyde + L-glutamate [RHEA:18049]

Sub-pathway: carbamoyl phosphate from bicarbonate
Step 1 of 1: carbamoyl-phosphate synthase (glutamine-hydrolyzing) (EC 6.3.5.5). Genes: carA (ATK74_1272, A0A2A9CT26)
  hydrogencarbonate + L-glutamine + 2 ATP + H2O = carbamoyl phosphate + L-glutamate + 2 ADP + phosphate + 2 H(+) [RHEA:18633]
  L-glutamine + H2O = L-glutamate + NH4(+) [RHEA:15889]
Step 1 of 1: carbamoyl-phosphate synthase (glutamine-hydrolyzing) (EC 6.3.5.5); carbamoyl-phosphate synthase (ammonia) (EC 6.3.4.16). Genes: carB (ATK74_1271, A0A2A9CQU9)
  hydrogencarbonate + L-glutamine + 2 ATP + H2O = carbamoyl phosphate + L-glutamate + 2 ADP + phosphate + 2 H(+) [RHEA:18633]
  hydrogencarbonate + NH4(+) + 2 ATP = carbamoyl phosphate + 2 ADP + phosphate + 2 H(+) [RHEA:18029]

Sub-pathway: L-arginine from L-ornithine and carbamoyl phosphate
Step 2 of 3: argininosuccinate synthase (EC 6.3.4.5). Genes: argG (ATK74_0695, A0A2A9CP36)
  L-citrulline + L-aspartate + ATP = 2-(N(omega)-L-arginino)succinate + AMP + diphosphate + H(+) [RHEA:10932]
Step 3 of 3: argininosuccinate lyase (EC 4.3.2.1). Genes: argH (ATK74_1034, A0A2A9CQY7)
  2-(N(omega)-L-arginino)succinate = fumarate + L-arginine [RHEA:24020]

Not placed at a step:
Other members. Genes: argR (ATK74_1033, A0A2A9CPZ6)
